Organism: Streptomyces rubellomurinus. Proteins placed by automatic annotation (unreviewed entries).

Sub-pathway: D-glyceraldehyde 3-phosphate and glycerone phosphate from D-glucose
Step 2 of 4: glucose-6-phosphate isomerase (EC 5.3.1.9). Genes: pgi (VM95_36950, A0A0F2T622)
  alpha-D-glucose 6-phosphate = beta-D-fructose 6-phosphate [RHEA:11816]
Step 3 of 4: 6-phosphofructokinase (EC 2.7.1.11). Genes: pfkA (VM95_29740, A0A0F2T723), pfkA (VM95_07400, A0A0F2THG1)
  beta-D-fructose 6-phosphate + ATP = beta-D-fructose 1,6-bisphosphate + ADP + H(+) [RHEA:16109]
Step 4 of 4: fructose-bisphosphate aldolase (EC 4.1.2.13). Genes: VM95_04405 (A0A0F2TL06)
  beta-D-fructose 1,6-bisphosphate = D-glyceraldehyde 3-phosphate + dihydroxyacetone phosphate [RHEA:14729]

Sub-pathway: D-glyceraldehyde 3-phosphate from glycerone phosphate
Step 1 of 1: triose-phosphate isomerase (EC 5.3.1.1). Genes: tpiA (VM95_30265, A0A0F2T6X1)
  D-glyceraldehyde 3-phosphate = dihydroxyacetone phosphate [RHEA:18585]

Sub-pathway: pyruvate from D-glyceraldehyde 3-phosphate
Step 2 of 5: phosphoglycerate kinase (EC 2.7.2.3). Genes: pgk (VM95_30260, A0A0F2TB52)
  (2R)-3-phosphoglycerate + ATP = (2R)-3-phospho-glyceroyl phosphate + ADP [RHEA:14801]
Step 3 of 5: phosphoglycerate mutase (2,3-diphosphoglycerate-dependent) (EC 5.4.2.11); phosphoglycerate mutase (2,3-diphosphoglycerate-independent) (EC 5.4.2.12). Genes: gpmA (VM95_16305, A0A0F2THT3)
  (2R)-2-phosphoglycerate = (2R)-3-phosphoglycerate [RHEA:15901]
Step 4 of 5: phosphopyruvate hydratase (EC 4.2.1.11). Genes: eno (VM95_32175, A0A0F2T5Y0)
  (2R)-2-phosphoglycerate = phosphoenolpyruvate + H2O [RHEA:10164]
Step 5 of 5: pyruvate kinase (EC 2.7.1.40). Genes: VM95_28680 (A0A0F2T7L2), VM95_11295 (A0A0F2THW6)
  pyruvate + ATP = phosphoenolpyruvate + ADP + H(+) [RHEA:18157]

Pathway: glycolysis (carbohydrate degradation) in Streptomyces rubellomurinus.
